PTPRG
Organism: Sus scrofa

Ligands in cell-cell communication lists:
1. CNTN3: listed by ConnectomeDB2025; inferred from the human pair; PMID 20133774
2. CNTN4: listed by ConnectomeDB2025; inferred from the human pair; PMID 20133774
3. CNTN5: listed by ConnectomeDB2025; inferred from the human pair; PMID 20133774
4. CNTN6: listed by ConnectomeDB2025; inferred from the human pair; PMID 20133774